MapMan bin: Lipid metabolism > glycerolipid biosynthesis > phosphatidylcholine > choline homeostasis > phosphocholine phosphatase
Species: Amborella trichopoda
Database: MapMan bin assignment (PLAZA 5.0)
Identifier: 5.2.5.5.1
Parent bin: Lipid metabolism > glycerolipid biosynthesis > phosphatidylcholine > choline homeostasis

Genes assigned to this bin (2):
- ATR0789G049
- ATR0789G053
